Organism: Niabella ginsenosidivorans. Proteins placed by automatic annotation (unreviewed entries).

Sub-pathway: isopentenyl diphosphate from 1-deoxy-D-xylulose 5-phosphate
Step 1 of 6: 1-deoxy-D-xylulose-5-phosphate reductoisomerase (EC 1.1.1.267). Genes: dxr (A8C56_14725, A0A1A9I313)
  2-C-methyl-D-erythritol 4-phosphate + NADP(+) = 1-deoxy-D-xylulose 5-phosphate + NADPH + H(+) [RHEA:13717]
Step 2 of 6: 2-C-methyl-D-erythritol 4-phosphate cytidylyltransferase (EC 2.7.7.60). Genes: ispD (A8C56_11860, A0A1A9I1N5)
  2-C-methyl-D-erythritol 4-phosphate + CTP + H(+) = 4-CDP-2-C-methyl-D-erythritol + diphosphate [RHEA:13429]
Step 3 of 6: 4-(cytidine 5'-diphospho)-2-C-methyl-D-erythritol kinase (EC 2.7.1.148). Genes: ispE (A8C56_10700, A0A1A9I3Y0)
  4-CDP-2-C-methyl-D-erythritol + ATP = 4-CDP-2-C-methyl-D-erythritol 2-phosphate + ADP + H(+) [RHEA:18437]
Step 4 of 6: 2-C-methyl-D-erythritol 2,4-cyclodiphosphate synthase (EC 4.6.1.12). Genes: ispF (A8C56_16865, A0A1A9I9I2)
  4-CDP-2-C-methyl-D-erythritol 2-phosphate = 2-C-methyl-D-erythritol 2,4-cyclic diphosphate + CMP [RHEA:23864]
Step 5 of 6: (E)-4-hydroxy-3-methylbut-2-enyl-diphosphate synthase (flavodoxin) (EC 1.17.7.3); (E)-4-hydroxy-3-methylbut-2-enyl-diphosphate synthase (ferredoxin) (EC 1.17.7.1). Genes: ispG (A8C56_19445, A0A1A9I8S2)
  (2E)-4-hydroxy-3-methylbut-2-enyl diphosphate + oxidized [flavodoxin] + H2O + 2 H(+) = 2-C-methyl-D-erythritol 2,4-cyclic diphosphate + reduced [flavodoxin] [RHEA:43604]
  (2E)-4-hydroxy-3-methylbut-2-enyl diphosphate + 2 oxidized [2Fe-2S]-[ferredoxin] + H2O = 2-C-methyl-D-erythritol 2,4-cyclic diphosphate + 2 reduced [2Fe-2S]-[ferredoxin] + H(+) [RHEA:26119]

Pathway: isopentenyl diphosphate biosynthesis via DXP pathway (isoprenoid biosynthesis) in Niabella ginsenosidivorans.
